Organism: Zea mays
Source: MapMan bin assignment (PLAZA 5.0)

Genes assigned to this bin (3):
- LOC100280800 (uncharacterized LOC100280800)
- LOC606450 (thioredoxin h1 protein)
- LOC606487 (uncharacterized LOC606487)

MapMan bin: Protein modification > S-nitrosylation > protein-S-nitrosothiol reductase (TRX5)
Identifier: 18.7.2
Parent bin: Protein modification > S-nitrosylation
